# Phosphonate and phosphinate metabolism - Mugil cephalus (flathead mullet)
KEGG pathway mcep00440
Organism: Mugil cephalus (flathead mullet) (Eukaryotes > Animals > Fishes > other Teleostei)
Derived from the reference map by orthology, which does not show that the pathway is active here.
Class: Metabolism > Metabolism of other amino acids

Natural products containing carbon-phosphorous bonds, so-called C-P compounds, are derivatives of phosphonate and phosphinate with substitution of alkyl group for hydrogen of phosphorus-hydrogen bonds. C-P compounds have been found in many organisms, but only protists and bacteria, mostly Actinobacteria, have biosynthetic capacity. A common reaction in the biosynthetic pathway is C-P bond forming reaction from phosphoenolpyruvate (PEP) to phosphonopyruvate (PnPy) catalyzed by PEP phosphomutase. 2-Aminoethylphosphonate (AEP) is the most abundant C-P compound in the natural world. AEP derivatives include phosphonoprotein, phosphonoglycan, and phosphonolipid. Other known C-P compounds are bioactive substances used in medicine (antibiotics) and agriculture (herbicide) such as fosfomycin, FR-33289, rhizocticin, and bialaphos.

Reactions:
2-Aminoethylphosphonate => CMP-2-aminoethylphosphonate. CTP + 2-Aminoethylphosphonate <=> Diphosphate + CMP-2-aminoethylphosphonate (R04247, EC 2.7.7.14). Catalysed by ethanolamine-phosphate cytidylyltransferase: 124997710, pcyt2 (125004182).
CMP-2-aminoethylphosphonate => Diacylglyceryl-2-aminoethylphosphonate. CMP-2-aminoethylphosphonate + 1,2-Diacyl-sn-glycerol <=> CMP + Diacylglyceryl-2-aminoethylphosphonate (R04920, EC 2.7.8.1). Catalysed by ethanolaminephosphotransferase: selenoi (124999328); choline/ethanolamine phosphotransferase: cept1b (125006660).
N-Trimethyl-2-aminoethylphosphonate => CMP-N-trimethyl-2-aminoethylphosphonate. CTP + N-Trimethyl-2-aminoethylphosphonate <=> Diphosphate + CMP-N-trimethyl-2-aminoethylphosphonate (R02590, EC 2.7.7.15). Catalysed by choline-phosphate cytidylyltransferase: 124995511, pcyt1aa (125010530), 125021203.
CMP-N-trimethyl-2-aminoethylphosphonate => Diacylglyceryl-N-trimethyl-2-aminoethylphosphonate. CMP-N-trimethyl-2-aminoethylphosphonate + 1,2-Diacyl-sn-glycerol <=> CMP + Diacylglyceryl-N-trimethyl-2-aminoethylphosphonate (R04922, EC 2.7.8.2). Catalysed by diacylglycerol cholinephosphotransferase: chpt1 (125000223); choline/ethanolamine phosphotransferase: cept1b.
